L-leucine biosynthesis in Aneurinibacillus danicus

Class: Amino-acid biosynthesis. Proteins placed by automatic annotation (unreviewed entries).

Sub-pathway: L-leucine from 3-methyl-2-oxobutanoate
Step 1 of 4: 2-isopropylmalate synthase (EC 2.3.3.13). Genes: leuA (ADA01nite_26410, A0A511VA65)
  3-methyl-2-oxobutanoate + acetyl-CoA + H2O = (2S)-2-isopropylmalate + CoA + H(+) [RHEA:21524]
Step 2 of 4: 3-isopropylmalate dehydratase (EC 4.2.1.33). Genes: leuC (ADA01nite_14050, A0A511V4T3), leuD (ADA01nite_14040, A0A511V4U8), leuD (ADA01nite_17700, A0A511V5U1), leuC (ADA01nite_17690, A0A511V6C8)
  (2R,3S)-3-isopropylmalate = (2S)-2-isopropylmalate [RHEA:32287]
Step 3 of 4: 3-isopropylmalate dehydrogenase (EC 1.1.1.85). Genes: leuB (ADA01nite_26420, A0A511VD49)
  (2R,3S)-3-isopropylmalate + NAD(+) = 4-methyl-2-oxopentanoate + CO2 + NADH [RHEA:32271]
Step 4 of 4: branched-chain-amino-acid transaminase (EC 2.6.1.42). Genes: ilvK (ADA01nite_09290, A0A511V3Q1)
  L-valine + 2-oxoglutarate = 3-methyl-2-oxobutanoate + L-glutamate [RHEA:24813]
  L-leucine + 2-oxoglutarate = 4-methyl-2-oxopentanoate + L-glutamate [RHEA:18321]
  L-isoleucine + 2-oxoglutarate = (S)-3-methyl-2-oxopentanoate + L-glutamate [RHEA:24801]
